Glycerolipid metabolism in unclassified Lachnospiraceae (metagenomic species pangenome msp_0077)
Subsystem of Gut microbiome atlas model msp_0077, a genome-scale metabolic model of unclassified Lachnospiraceae (metagenomic species pangenome msp_0077). It holds 12 reactions.
The model file names no subsystems; reactions are grouped by the subsystem or pathway that their identifiers have in BiGG, VMH, KEGG or MetaCyc, so a group may be only a fragment of its pathway.

reaction | equation | compartment | EC | gene rule | PMID
rxn00763: Glycerol:NAD+ oxidoreductase | NADH + H+ + D-Glyceraldehyde => NAD + Glycerol | cytosol | 1.1.1.1, 1.1.1.2, 1.1.1.21, 1.1.1.72 | - | -
rxn00615: ATP:glycerol 3-phosphotransferase | ATP + Glycerol => ADP + Glycerol-3-phosphate | cytosol | 2.7.1.30 | - | -
rxn05901: acyl-CoA:sn-glycerol-3-phosphate 1-O-acyltransferase | Glycerol-3-phosphate + Acyl-CoA => CoA + 1-Acyl-sn-glycerol 3-phosphate | cytosol | 2.3.1.15 | - | -
rxn06140: 1-acylglycerol-3-phosphate O-acyltransferase | 1-Acyl-sn-glycerol 3-phosphate + Acyl-CoA => CoA + 1,2-diacyl-sn-glycerol 3-phosphate | cytosol | 2.3.1.51 | - | -
rxn00765: Glycerol:NADP+ oxidoreductase | NADPH + H+ + D-Glyceraldehyde => NADP + Glycerol | cytosol | 1.1.1.1, 1.1.1.2, 1.1.1.21, 1.1.1.72 | - | -
rxn01286: D-Glyceraldehyde:NAD+ oxidoreductase | H2O + NAD + D-Glyceraldehyde => NADH + 2 H+ + Glycerate | cytosol | 1.2.1.3 | - | -
rxn06850: Phosphatidylglycerol:membrane-derived-oligosaccharide-D-glucose | Phosphatidylglycerol + Diglucosyl-diacylglycerol <=> 1,2-Diacyl-sn-glycerol + Glycerophosphoglycoglycerolipid | cytosol | 2.7.8.20 | - | -
rxn06139: ATP:1,2-diacylglycerol 3-phosphotransferase | ATP + 1,2-Diacyl-sn-glycerol => ADP + 1,2-diacyl-sn-glycerol 3-phosphate | cytosol | 2.7.1.107 | - | -
rxn06217: 1,2-Diacyl-sn-glycerol acylhydrolase | H2O + 1,2-Diacyl-sn-glycerol => Carboxylic acid + H+ + Glyceride | cytosol | 3.1.1.3, 3.1.1.79 | - | -
rxn00983: Glycerol-ester acylhydrolase | H2O + Glyceride => Carboxylic acid + H+ + Glycerol | cytosol | 3.1.1.23, 3.1.1.79 | - | -
rxn06219: UDPglucose:1,2-diacylglycerol 3-D-glucosyltransferase | UDP-glucose + 1,2-Diacyl-sn-glycerol <=> UDP + Glcbeta1->3acyl2Gro | cytosol | 2.4.1.157 | - | -
rxn11609: Digalactosyl-diacylglycerol galactohydrolase | H2O + DGDG => Galactose + MGDG | cytosol | 3.2.1.22 | - | -